Creatine biosynthesis in Anabas testudineus

Class: Amine and polyamine biosynthesis. Proteins placed by automatic annotation (unreviewed entries).

Sub-pathway: creatine from L-arginine and glycine
Step 1 of 2: glycine amidinotransferase (EC 2.1.4.1). Genes: GATM (A0A3Q1J358)
  L-arginine + glycine = guanidinoacetate + L-ornithine [RHEA:13201]
Step 2 of 2: guanidinoacetate N-methyltransferase (EC 2.1.1.2). Genes: GAMT (A0A7N5ZTG9)
  guanidinoacetate + S-adenosyl-L-methionine = creatine + S-adenosyl-L-homocysteine + H(+) [RHEA:10656]
